Organism: Salinispira pacifica. Proteins placed by automatic annotation (unreviewed entries).

Sub-pathway: (S)-tetrahydrodipicolinate from L-aspartate
Step 1 of 4: aspartate kinase (EC 2.7.2.4). Genes: L21SP2_0072 (V5WCL0), L21SP2_0924 (V5WFK5)
  L-aspartate + ATP = 4-phospho-L-aspartate + ADP [RHEA:23776]
Step 3 of 4: 4-hydroxy-tetrahydrodipicolinate synthase (EC 4.3.3.7). Genes: dapA (L21SP2_1125, V5WFI0)
  L-aspartate 4-semialdehyde + pyruvate = (2S,4S)-4-hydroxy-2,3,4,5-tetrahydrodipicolinate + H2O + H(+) [RHEA:34171]

Sub-pathway: L-lysine from DL-2,6-diaminopimelate
Step 1 of 1: diaminopimelate decarboxylase (EC 4.1.1.20). Genes: lysA (L21SP2_0015, V5WE76)
  meso-2,6-diaminopimelate + H(+) = L-lysine + CO2 [RHEA:15101]

Sub-pathway: LL-2,6-diaminopimelate from (S)-tetrahydrodipicolinate (aminotransferase route)
Step 1 of 1: LL-diaminopimelate aminotransferase (EC 2.6.1.83). Genes: dapL (L21SP2_1960, V5WJI7)
  (2S,6S)-2,6-diaminopimelate + 2-oxoglutarate = (S)-2,3,4,5-tetrahydrodipicolinate + L-glutamate + H2O + H(+) [RHEA:23988]

Not placed at a step:
Other members. Genes: L21SP2_0925 (V5WFC8)

Pathway: L-lysine biosynthesis via DAP pathway (amino-acid biosynthesis) in Salinispira pacifica.
